Pathway: Tryptophan metabolism - Synechocystis sp. PCC 6803
KEGG pathway syz00380
Organism: Synechocystis sp. PCC 6803 (Prokaryotes > Bacteria > Cyanobacteriota > Synechocystis)
The steps and any description are KEGG's general ones. This genome's genes are matched to them by orthology.
Class: Metabolism > Amino acid metabolism

Reactions
- L-Formylkynurenine => L-Kynurenine. L-Formylkynurenine + H2O <=> Formate + L-Kynurenine (R01959, EC 3.5.1.9). Catalysed by arylformamidase: MYO_114960.
- 3-Hydroxyanthranilate => Cinnavalininate. 2 3-Hydroxyanthranilate + 4 Oxygen <=> Cinnavalininate + 2 Superoxide + 2 Hydrogen peroxide + 2 H+ (R02670, EC 1.11.1.21). Catalysed by catalase-peroxidase: katG (MYO_114110).
- Indole-3-acetaldehyde => Indole-3-acetate. Indole-3-acetaldehyde + NAD+ + H2O <=> Indole-3-acetate + NADH + H+ (R02678, EC 1.2.1.3). Catalysed by aldehyde dehydrogenase (NAD+): MYO_126270.
- (Indol-3-yl)acetamide => Indole-3-acetate. (Indol-3-yl)acetamide + H2O <=> Indole-3-acetate + Ammonia (R03096, EC 3.5.1.4). Catalysed by amidase: nylA (MYO_125870).
- 3-Indoleacetonitrile => Indole-3-acetate. 3-Indoleacetonitrile + 2 H2O <=> Indole-3-acetate + Ammonia (R03093, EC 3.5.5.1). Catalysed by nitrilase: merR (MYO_127800).
- Formylanthranilate => Anthranilate. Formylanthranilate + H2O <=> Formate + Anthranilate (R00988, EC 3.5.1.9). Catalysed by arylformamidase: MYO_114960.
- 2-Oxoadipate => Glutaryl-CoA. 2-Oxoadipate + CoA + NAD+ <=> Glutaryl-CoA + CO2 + NADH + H+ (R01933, EC 1.2.1.-). Catalysed by dihydrolipoyl dehydrogenase: phdD (MYO_11790).
- Acetoacetyl-CoA => Acetyl-CoA. 2 Acetyl-CoA <=> CoA + Acetoacetyl-CoA (R00238, EC 2.3.1.9). Catalysed by acetyl-CoA C-acetyltransferase: thl (MYO_113180).
- 5-Hydroxy-N-formylkynurenine => 5-Hydroxykynurenine. 5-Hydroxy-N-formylkynurenine + H2O <=> 5-Hydroxykynurenine + Formate (R04911, EC 3.5.1.9). Catalysed by arylformamidase: MYO_114960.
- 5-Hydroxyindoleacetaldehyde => 5-Hydroxyindoleacetate. 5-Hydroxyindoleacetaldehyde + NAD+ + H2O <=> 5-Hydroxyindoleacetate + H+ + NADH (R04903, EC 1.2.1.3). Catalysed by aldehyde dehydrogenase (NAD+): MYO_126270.

Compounds on the reference map, across all species
Acetyl-CoA; L-Tryptophan; Anthranilate; 2-Oxoadipate; L-Kynurenine; Indolepyruvate; Acetoacetyl-CoA; Tryptamine; Indole; Glutaryl-CoA; 3-Hydroxyanthranilate; Indole-3-acetaldehyde; 5-Hydroxy-L-tryptophan; Serotonin; Crotonoyl-CoA; Indole-3-acetate; Indole-3-ethanol; N-Acetylserotonin; 7,8-Dihydroxykynurenate; (S)-3-Hydroxybutanoyl-CoA; 7,8-Dihydro-7,8-dihydroxykynurenate; 4-(2-Aminophenyl)-2,4-dioxobutanoate; Melatonin; 4-Hydroxy-2-quinolinecarboxylic acid; 2-Aminophenol; 2-Aminophenoxazin-3-one; N-Acetylisatin; 2-Aminomuconate; N-Acetylindoxyl; Xanthurenic acid; (Indol-3-yl)acetamide; L-Formylkynurenine; 2,3-Dihydroxyindole; Indole-3-acetaldehyde oxime; 3-Indoleacetonitrile; 3-Hydroxy-L-kynurenine; (Indol-3-yl)glycolaldehyde; gamma-Oxalocrotonate; 2-Formylaminobenzaldehyde; Quinolinate; 2-Aminomuconate semialdehyde; 2-Amino-3-carboxymuconate semialdehyde; 5-Hydroxyindoleacetaldehyde; 5-Hydroxyindoleacetate; 3-Hydroxykynurenamine; 4,8-Dihydroxyquinoline; 5-Hydroxykynurenamine; 4,6-Dihydroxyquinoline; Cinnavalininate; 5-(3'-Carboxy-3'-oxopropenyl)-4,6-dihydroxypicolinate; Formyl-N-acetyl-5-methoxykynurenamine; 6-Hydroxymelatonin; 3-Methylindolepyruvate; 4-(2-Amino-3-hydroxyphenyl)-2,4-dioxobutanoate; 5-Hydroxyindolepyruvate; Formyl-5-hydroxykynurenamine; 5-Hydroxy-N-formylkynurenine; 5-Hydroxykynurenine; 4-(2-Amino-5-hydroxyphenyl)-2,4-dioxobutanoate; Formylanthranilate; 5-(2'-Formylethyl)-4,6-dihydroxypicolinate; 5-(2'-Carboxyethyl)-4,6-dihydroxypicolinate; 5-(3'-Carboxy-3'-oxopropyl)-4,6-dihydroxypicolinate; Indoxyl; 5-Methoxytryptamine; 5-Methoxyindoleacetate; 6-Hydroxykynurenate; 8-Methoxykynurenate; 3-Methoxyanthranilate; 5-Hydroxyindoleacetylglycine; 3-Methyldioxyindole; 2-Formaminobenzoylacetate; Glucobrassicin; N-Methylserotonin; N-Methyltryptamine; Skatole; Picolinic acid; Indolylmethylthiohydroximate; Indolylmethyl-desulfoglucosinolate; S-(Indolylmethylthiohydroximoyl)-L-cysteine; N-Hydroxyl-tryptamine; (R)-(Indol-3-yl)lactate; 2-Oxoindole-3-acetate; Didemethylasterriquinone D

Related pathways
- Glycolysis / Gluconeogenesis; Phenylalanine, tyrosine and tryptophan biosynthesis; Aminobenzoate degradation; Nicotinate and nicotinamide metabolism
